A KEGG organism pathway
Organism: Erwinia pyrifoliae DSM 12163 (Prokaryotes > Bacteria > Enterobacteria > Erwinia)
Projected from a reference pathway through KEGG orthologs, so not all of it need apply to this organism.

Reactions
  5-Oxopentanoate <=> Glutarate. 5-Oxopentanoate + NAD+ + H2O <=> Glutarate + NADH + H+ (R02401, EC 1.2.1.20). Catalysed by succinate-semialdehyde dehydrogenase / glutarate-semialdehyde dehydrogenase: gabD (EPYR_02393).
  Crotonoyl-CoA => (S)-3-Hydroxybutanoyl-CoA. (S)-3-Hydroxybutanoyl-CoA <=> Crotonoyl-CoA + H2O (R03026, EC 4.2.1.17). Catalysed by 3-hydroxyacyl-CoA dehydrogenase / enoyl-CoA hydratase / 3-hydroxybutyryl-CoA epimerase: fadJ (EPYR_01280); 3-hydroxyacyl-CoA dehydrogenase / enoyl-CoA hydratase / 3-hydroxybutyryl-CoA epimerase / enoyl-CoA isomerase: fadB (EPYR_00243).
  (S)-3-Hydroxybutanoyl-CoA <=> Acetoacetyl-CoA. (S)-3-Hydroxybutanoyl-CoA + NAD+ <=> Acetoacetyl-CoA + NADH + H+ (R01975, EC 1.1.1.35). Catalysed by 3-hydroxyacyl-CoA dehydrogenase / enoyl-CoA hydratase / 3-hydroxybutyryl-CoA epimerase: fadJ; 3-hydroxyacyl-CoA dehydrogenase / enoyl-CoA hydratase / 3-hydroxybutyryl-CoA epimerase / enoyl-CoA isomerase: fadB.
  Acetoacetyl-CoA => Acetyl-CoA. 2 Acetyl-CoA <=> CoA + Acetoacetyl-CoA (R00238, EC 2.3.1.9). Catalysed by acetyl-CoA C-acetyltransferase: vraB (EPYR_00844).
  Delta1-Piperideine-2-carboxylate => L-Pipecolate. L-Pipecolate + NADP+ <=> Delta1-Piperideine-2-carboxylate + NADPH + H+ (R02203, EC 1.5.1.21). Catalysed by delta1-piperideine-2-carboxylate reductase: EPYR_01102.
  2-Oxoadipate => (R)-2-Hydroxyglutarate. 2-Oxoadipate + Oxygen <=> (R)-2-Hydroxyglutarate + CO2 (R13011, EC 1.13.11.93). Catalysed by 2-oxoadipate dioxygenase/decarboxylase: ydcJ (EPYR_03496).
  (R)-2-Hydroxyglutarate <=> 2-Oxoglutarate (R13036, EC 1.1.-.-). Catalysed by (R)-2-hydroxyglutarate dehydrogenase: ydiJ (EPYR_02062).
  [Dihydrolipoyllysine-residue succinyltransferase] S-glutaryldihydrolipoyllysine => Glutaryl-CoA. Glutaryl-CoA + Enzyme N6-(dihydrolipoyl)lysine <=> CoA + [Dihydrolipoyllysine-residue succinyltransferase] S-glutaryldihydrolipoyllysine (R02571, EC 2.3.1.61). Catalysed by 2-oxoglutarate dehydrogenase E2 component (dihydrolipoamide succinyltransferase): sucB (EPYR_02639).
  Enzyme N6-(dihydrolipoyl)lysine => Enzyme N6-(lipoyl)lysine. Enzyme N6-(dihydrolipoyl)lysine + NAD+ <=> Enzyme N6-(lipoyl)lysine + NADH + H+ (R07618, EC 1.8.1.4). Catalysed by dihydrolipoyl dehydrogenase: lpdA (EPYR_00836).
  L-Lysine => Cadaverine. L-Lysine <=> Cadaverine + CO2 (R00462, EC 4.1.1.18). Catalysed by lysine decarboxylase: cadA (EPYR_00935).

Name of this pathway: Lysine degradation - Erwinia pyrifoliae DSM 12163
KEGG pathway epr00310
Class: Metabolism > Amino acid metabolism
